L-threonine biosynthesis in Kingella oralis ATCC 51147

Class: Amino-acid biosynthesis. Proteins placed by automatic annotation (unreviewed entries).

Sub-pathway: L-threonine from L-aspartate
Step 1 of 5: aspartate kinase (EC 2.7.2.4). Genes: GCWU000324_00458 (C4GHX0)
  L-aspartate + ATP = 4-phospho-L-aspartate + ADP [RHEA:23776]
Step 2 of 5: aspartate-semialdehyde dehydrogenase (EC 1.2.1.11). Genes: asd (GCWU000324_00149, C4GER2)
  L-aspartate 4-semialdehyde + phosphate + NADP(+) = 4-phospho-L-aspartate + NADPH + H(+) [RHEA:24284]
Step 4 of 5: homoserine kinase (EC 2.7.1.39). Genes: thrB (GCWU000324_01075, C4GG07)
  L-homoserine + ATP = O-phospho-L-homoserine + ADP + H(+) [RHEA:13985]

Not placed at a step:
Other members. Genes: GCWU000324_00846 (C4GFD0)
